# Protein biosynthesis > ribosome biogenesis > large ribosomal subunit (LSU) > LSU proteome > component RPL12

Organism: Cenchrus purpureus
Source: MapMan bin assignment (PLAZA 5.0)

Genes assigned to this bin (8):
- GWHGAORA021584
- GWHGAORA023216
- GWHGAORA024912
- GWHGAORA060354
- GWHGAORA061491
- GWHGAORA062911
- GWHGAORA062922
- GWHGAORA062923

Identifier: 17.1.2.1.12
Parent bin: Protein biosynthesis > ribosome biogenesis > large ribosomal subunit (LSU) > LSU proteome
